L-histidine degradation into L-glutamate in Iodidimonas gelatinilytica

Class: Amino-acid degradation. Proteins placed by automatic annotation (unreviewed entries).

Sub-pathway: N-formimidoyl-L-glutamate from L-histidine
Step 2 of 3: urocanate hydratase (EC 4.2.1.49). Genes: hutU (JCM17845_08020, A0A5A7MYW3)
  4-imidazolone-5-propanoate = trans-urocanate + H2O [RHEA:13101]
Step 3 of 3: imidazolonepropionase (EC 3.5.2.7). Genes: hutI (JCM17845_07990, A0A5A7MZF9)
  4-imidazolone-5-propanoate + H2O = N-formimidoyl-L-glutamate [RHEA:23660]
